O2/CO2 exchange in erythrocytes

Organism: Drosophila melanogaster
Source: Reactome R-DME-1480926; GO: bicarbonate transport (GO:0015701)

Inferred computationally, by protein orthology, from the curated human pathway; names of forms and residue numbers follow that pathway's proteins.

Part of: Transport of small molecules
Contains the pathways:
- Erythrocytes take up oxygen and release carbon dioxide
- Erythrocytes take up carbon dioxide and release oxygen

Evidence (PubMed): 10747205, 16679072, 19879980, 9050246, 17573207, 15491402

Genes (sub-pathways included) (9): Ae2, CAH1, Drip, Eglp1, Eglp2, Eglp3, Eglp4, Prip, Rh50